Organism: Physcomitrium patens
Source: MapMan bin assignment (MapMan store resource 542)

Subgroup 1 (5):
pp3c8_11400v3.1, pp3c20_14150v3.1, pp3c20_14153v3.1, pp3c23_6780v3.1, pp3c24_13070v3.1

Subgroup 2 (4):
pp3c20_12000v3.1 pp3c22_18560v3.1 pp3c23_10880v3.1 pp3c23_16570v3.1

MapMan bin: Protein homeostasis > ubiquitin-proteasome system > ubiquitin-fold protein conjugation > SUMO conjugation (sumoylation) > SUMO E3 ligase activities
Identifier: 19.2.2.2.4
Parent bin: Protein homeostasis > ubiquitin-proteasome system > ubiquitin-fold protein conjugation > SUMO conjugation (sumoylation)
Child terms with annotated genes: Protein homeostasis > ubiquitin-proteasome system > ubiquitin-fold protein conjugation > SUMO conjugation (sumoylation) > SUMO E3 ligase activities > E3 ligase (SIZ1) (5); Protein homeostasis > ubiquitin-proteasome system > ubiquitin-fold protein conjugation > SUMO conjugation (sumoylation) > SUMO E3 ligase activities > E3 ligase (HPY2/NSE2) (4)
